# Sulfur relay system - Pandoraea commovens
KEGG pathway pcom04122
Organism: Pandoraea commovens (Prokaryotes > Bacteria > Betaproteobacteria > Pandoraea)
Genes are placed on KEGG's reference pathway by orthology. The organism may not use every step.
Class: Genetic Information Processing > Folding, sorting and degradation

[Interactions and regulation (reference wiring, genes placed by orthology)]
  NTU39_10005 [iscS] activates NTU39_13535 [TST]/NTU39_17580 [TST].
  NTU39_10005 [iscS] activates NTU39_17645 [tusA].
  NTU39_10005 [iscS] activates moeB.

[Genes]
  mnmA (NTU39_04970): tRNA 2-thiouridine(34) synthase MnmA [K00566; EC 2.8.1.13]
  NTU39_13535: sulfurtransferase [K01011; EC 2.8.1.1, 2.8.1.2]
  NTU39_17580: sulfurtransferase [K01011; EC 2.8.1.1, 2.8.1.2]
  thiS (NTU39_24810): sulfur carrier protein [K03154]
  NTU39_08205: molybdenum cofactor biosynthesis protein MoaE [K03635; EC 2.8.1.12]
  moaE (NTU39_11920): molybdopterin synthase catalytic subunit MoaE [K03635; EC 2.8.1.12]
  moaC (NTU39_19855): cyclic pyranopterin monophosphate synthase MoaC [K03637; EC 4.6.1.17]
  moaA (NTU39_08200): GTP 3',8-cyclase MoaA [K03639; EC 4.1.99.22]
  moaA (NTU39_22400): GTP 3',8-cyclase MoaA [K03639; EC 4.1.99.22]
  mog (NTU39_09675): molybdopterin adenylyltransferase [K03831; EC 2.7.7.75]
  NTU39_17645: sulfurtransferase TusA family protein [K04085; EC 2.8.1.-]
  NTU39_10005: IscS subfamily cysteine desulfurase [K04487; EC 2.8.1.7]
  moeB (NTU39_02955): molybdopterin-synthase adenylyltransferase MoeB [K21029; EC 2.7.7.80]
